AGORA2 Parascardovia denticolens F0305: Glutamate metabolism
Organism: Parascardovia denticolens F0305
5 reactions and 6 genes.
Reactions are grouped by the subsystem they have in other AGORA2 strains.

- D-Glutamate ⇌ L-glutamate in the cytoplasm. glutamate racemase (EC 5.1.1.3), encoded by HMPREF9017_RS02220.
- ATP + L-glutamate + Ammonium → ADP + L-glutamine + H+ + phosphate in the cytoplasm. Glutamine Synthetase (EC 6.3.1.2), encoded by HMPREF9017_RS07315 or HMPREF9017_RS03295.
- L-glutamine + H2O → L-glutamate + Ammonium in the cytoplasm. glutaminase (EC 1.4.1.13, 1.4.7.1, 3.5.1.2, 3.5.1.38, 4.3.3.6, 6.3.4.2, 6.3.5.2, 6.3.5.4, 6.3.5.5), encoded by HMPREF9017_RS04415.
- L-glutamate + H2O + NADP+ ⇌ 2-Oxoglutarate + H+ + NADPH + Ammonium in the cytoplasm. glutamate dehydrogenase (NADP) (EC 1.4.1.4), encoded by HMPREF9017_RS02405.
- 2 L-glutamate + NADP+ ⇌ 2-Oxoglutarate + L-glutamine + H+ + NADPH in the cytoplasm. L-Glutamate:NADP+ oxidoreductase (transaminating) (EC 1.4.1.13), encoded by HMPREF9017_RS05355 and unknown gene.